Lipoprotein biosynthesis (signal peptide cleavage) in Arcanobacterium bovis

Class: Protein modification. Proteins placed by automatic annotation (unreviewed entries).

Other members. Genes: lspA (EZJ44_02345, A0A4Q9V2H9)
